# Propanoate metabolism - Moraxella nasovis
KEGG pathway mns00640
Organism: Moraxella nasovis (Prokaryotes > Bacteria > other Gammaproteobacteria > Moraxella)
Genes are placed on KEGG's reference pathway by orthology. The organism may not use every step.
Class: Metabolism > Carbohydrate metabolism

## Reactions
* Propenoyl-CoA <=> 3-Hydroxypropionyl-CoA. 3-Hydroxypropionyl-CoA <=> Propenoyl-CoA + H2O (R03045, EC 4.2.1.17). Catalysed by 3-hydroxyacyl-CoA dehydrogenase / enoyl-CoA hydratase / 3-hydroxybutyryl-CoA epimerase / enoyl-CoA isomerase: fadB (LU293_05715).
* (Z)-But-2-ene-1,2,3-tricarboxylate <=> (2S,3R)-3-Hydroxybutane-1,2,3-tricarboxylate. (2S,3R)-3-Hydroxybutane-1,2,3-tricarboxylate <=> (Z)-But-2-ene-1,2,3-tricarboxylate + H2O (R04425, EC 4.2.1.99). Catalysed by aconitate hydratase 2 / 2-methylisocitrate dehydratase: LU293_02590.
* (2S,3R)-3-Hydroxybutane-1,2,3-tricarboxylate <=> Succinate. (2S,3R)-3-Hydroxybutane-1,2,3-tricarboxylate <=> Pyruvate + Succinate (R00409, EC 4.1.3.30). Catalysed by isocitrate/methylisocitrate lyase: LU293_03650.
* Enzyme N6-(dihydrolipoyl)lysine => Enzyme N6-(lipoyl)lysine. Enzyme N6-(dihydrolipoyl)lysine + NAD+ <=> Enzyme N6-(lipoyl)lysine + NADH + H+ (R07618, EC 1.8.1.4). Catalysed by dihydrolipoyl dehydrogenase: lpdA (LU293_04510).
* Propanoate <=> Propanoyl phosphate. ATP + Propanoate <=> ADP + Propanoyl phosphate (R01353, EC 2.7.2.1). Catalysed by acetate kinase: LU293_06925.
* Acetyl-CoA => Malonyl-CoA. ATP + Acetyl-CoA + HCO3- <=> ADP + Orthophosphate + Malonyl-CoA (R00742, EC 6.4.1.2). Catalysed by acetyl-CoA carboxylase, biotin carboxylase subunit: accC (LU293_01715), accC (LU293_09100); acetyl-CoA carboxylase carboxyl transferase subunit alpha: LU293_06620; acetyl-CoA carboxylase carboxyl transferase subunit beta: accD (LU293_07255); acetyl-CoA carboxylase biotin carboxyl carrier protein: accB (LU293_01710), accB (LU293_09105).
